Organism: Saccharum spontaneum
Source: MapMan bin assignment (PLAZA 5.0)

Genes assigned to this bin (3):
- Sspon.05G0004280-1A
- Sspon.05G0003900-1A
- Sspon.05G0004280-2B

MapMan bin: Protein biosynthesis > ribosome biogenesis > small ribosomal subunit (SSU) > SSU processome > pre-40S ribosomal subunit nuclear assembly > UtpB module > assembly factor (TOZ)
Identifier: 17.1.3.2.1.3.4
Parent bin: Protein biosynthesis > ribosome biogenesis > small ribosomal subunit (SSU) > SSU processome > pre-40S ribosomal subunit nuclear assembly > UtpB module
